L-threonine biosynthesis in Malassezia vespertilionis

Class: Amino-acid biosynthesis. Proteins placed by automatic annotation (unreviewed entries).

Sub-pathway: L-threonine from L-aspartate
Step 3 of 5: homoserine dehydrogenase (EC 1.1.1.3). Genes: MVES_000052 (A0A2N1JFS4)
  L-homoserine + NADP(+) = L-aspartate 4-semialdehyde + NADPH + H(+) [RHEA:15761]
Step 4 of 5: homoserine kinase (EC 2.7.1.39). Genes: MVES_002171 (A0A2N1JB69)
  L-homoserine + ATP = O-phospho-L-homoserine + ADP + H(+) [RHEA:13985]
